Protein modification > lipidation > glycophosphatidylinositol (GPI) anchor addition > GPI pre-assembly > GPI N-acetylglucosamine transferase complex > component PIG-P
Marchantia polymorpha, MapMan bin assignment (MapMan store resource 538)

Identifier: 18.3.4.1.1.4
Parent bin: Protein modification > lipidation > glycophosphatidylinositol (GPI) anchor addition > GPI pre-assembly > GPI N-acetylglucosamine transferase complex

Genes assigned to this bin (1):
- mapoly0030s0033
